# Glycolysis / Gluconeogenesis - Candidatus Tenderia electrophaga
KEGG pathway tee00010
Organism: Candidatus Tenderia electrophaga (Prokaryotes > Bacteria > other Gammaproteobacteria > Tenderia)
Derived from the reference map by orthology, which does not show that the pathway is active here.
Class: Metabolism > Carbohydrate metabolism

Glycolysis is the process of converting glucose into pyruvate and generating small amounts of ATP (energy) and NADH (reducing power). It is a central pathway that produces important precursor metabolites: six-carbon compounds of glucose-6P and fructose-6P and three-carbon compounds of glycerone-P, glyceraldehyde-3P, glycerate-3P, phosphoenolpyruvate, and pyruvate. Acetyl-CoA, another important precursor metabolite, is produced by oxidative decarboxylation of pyruvate. When the enzyme genes of this pathway are examined in completely sequenced genomes, the reaction steps of three-carbon compounds from glycerone-P to pyruvate form a conserved core module, which is found in almost all organisms and which sometimes contains operon structures in bacterial genomes. Gluconeogenesis is a synthesis pathway of glucose from noncarbohydrate precursors. It is essentially a reversal of glycolysis with minor variations of alternative paths.

Glycolysis (Embden-Meyerhof pathway), glucose => pyruvate (module M00001, complete in this genome):
Step 1: alpha-D-Glucose => alpha-D-Glucose 6-phosphate. ATP + alpha-D-Glucose <=> ADP + alpha-D-Glucose 6-phosphate (R01786, EC 2.7.1.2). Catalysed by glucokinase: Tel_14380.
Step 2: alpha-D-Glucose 6-phosphate <=> D-Fructose 6-phosphate (R13199, EC 5.3.1.9). Catalysed by glucose-6-phosphate isomerase: pgi (Tel_04465).
Step 3: D-Fructose 6-phosphate => D-Fructose 1,6-bisphosphate. ATP + D-Fructose 6-phosphate <=> ADP + D-Fructose 1,6-bisphosphate (R00756, EC 2.7.1.11). Catalysed by 6-phosphofructokinase 2: Tel_12800; ATP-dependent phosphofructokinase / diphosphate-dependent phosphofructokinase: Tel_02230.
Step 4: D-Fructose 1,6-bisphosphate <=> Glycerone phosphate + D-Glyceraldehyde 3-phosphate (R01068, EC 4.1.2.13). Catalysed by fructose-bisphosphate aldolase, class I: Tel_09355; fructose-bisphosphate aldolase, class II: Tel_13805; fructose-bisphosphate aldolase, class I: Tel_09265.
Step 5: Glycerone phosphate <=> D-Glyceraldehyde 3-phosphate. D-Glyceraldehyde 3-phosphate <=> Glycerone phosphate (R01015, EC 5.3.1.1). Catalysed by triosephosphate isomerase (TIM): Tel_06255.
Step 6: D-Glyceraldehyde 3-phosphate <=> 3-Phospho-D-glyceroyl phosphate. D-Glyceraldehyde 3-phosphate + Orthophosphate + NAD+ <=> 3-Phospho-D-glyceroyl phosphate + NADH + H+ (R01061, EC 1.2.1.12). Catalysed by glyceraldehyde 3-phosphate dehydrogenase (phosphorylating): Tel_13820.
Step 7: 3-Phospho-D-glyceroyl phosphate <=> 3-Phospho-D-glycerate. ATP + 3-Phospho-D-glycerate <=> ADP + 3-Phospho-D-glyceroyl phosphate (R01512, EC 2.7.2.3). Catalysed by phosphoglycerate kinase: Tel_13815.
Step 8: 3-Phospho-D-glycerate <=> 2-Phospho-D-glycerate. 2-Phospho-D-glycerate <=> 3-Phospho-D-glycerate (R01518, EC 5.4.2.12). Catalysed by 2,3-bisphosphoglycerate-independent phosphoglycerate mutase: Tel_09645, Tel_16100.
Step 9: 2-Phospho-D-glycerate <=> Phosphoenolpyruvate. 2-Phospho-D-glycerate <=> Phosphoenolpyruvate + H2O (R00658, EC 4.2.1.11). Catalysed by enolase 1/2/3: eno (Tel_08150).
Step 10: Phosphoenolpyruvate => Pyruvate. ATP + Pyruvate <=> ADP + Phosphoenolpyruvate (R00200, EC 2.7.1.40). Catalysed by pyruvate kinase: Tel_06135, Tel_13810.

Pyruvate oxidation, pyruvate => acetyl-CoA (module M00307, complete in this genome):
Step 1: Pyruvate + Thiamin diphosphate => 2-(alpha-Hydroxyethyl)thiamine diphosphate. Pyruvate + Thiamin diphosphate <=> 2-(alpha-Hydroxyethyl)thiamine diphosphate + CO2 (R00014, EC 1.2.4.1). Catalysed by pyruvate dehydrogenase E1 component: aceE (Tel_04470).
Step 2: 2-(alpha-Hydroxyethyl)thiamine diphosphate + Enzyme N6-(lipoyl)lysine <=> [Dihydrolipoyllysine-residue acetyltransferase] S-acetyldihydrolipoyllysine + Thiamin diphosphate (R03270, EC 1.2.4.1). Catalysed by pyruvate dehydrogenase E1 component: aceE.
Step 3: [Dihydrolipoyllysine-residue acetyltransferase] S-acetyldihydrolipoyllysine <=> Acetyl-CoA + Enzyme N6-(dihydrolipoyl)lysine. Acetyl-CoA + Enzyme N6-(dihydrolipoyl)lysine <=> CoA + [Dihydrolipoyllysine-residue acetyltransferase] S-acetyldihydrolipoyllysine (R02569, EC 2.3.1.12). Catalysed by pyruvate dehydrogenase E2 component (dihydrolipoyllysine-residue acetyltransferase): Tel_04475.
Alternative to steps 1-3: Pyruvate => Acetyl-CoA. Pyruvate + CoA + NAD+ <=> Acetyl-CoA + CO2 + NADH + H+ (R00209, EC 1.2.1.104). Catalysed by pyruvate dehydrogenase E1 component: aceE; dihydrolipoyl dehydrogenase: Tel_04480, Tel_06955, Tel_12345; pyruvate dehydrogenase E2 component (dihydrolipoyllysine-residue acetyltransferase): Tel_04475. Alternatively: 2 Reduced ferredoxin + Acetyl-CoA + CO2 + 2 H+ <=> 2 Oxidized ferredoxin + Pyruvate + CoA (R01196, EC 1.2.7.1). Catalysed by pyruvate ferredoxin oxidoreductase gamma subunit: Tel_11805.
Step 4: Enzyme N6-(dihydrolipoyl)lysine <=> Enzyme N6-(lipoyl)lysine. Enzyme N6-(dihydrolipoyl)lysine + NAD+ <=> Enzyme N6-(lipoyl)lysine + NADH + H+ (R07618, EC 1.8.1.4). Catalysed by dihydrolipoyl dehydrogenase: Tel_04480, Tel_06955, Tel_12345.

Further reactions:
D-Fructose 1,6-bisphosphate => D-Fructose 6-phosphate. D-Fructose 1,6-bisphosphate + H2O <=> D-Fructose 6-phosphate + Orthophosphate (R00762, EC 3.1.3.11). Catalysed by fructose-1,6-bisphosphatase I: Tel_14345.
beta-D-Glucose => beta-D-Glucose 6-phosphate. ATP + beta-D-Glucose <=> ADP + beta-D-Glucose 6-phosphate (R01600, EC 2.7.1.2). Catalysed by glucokinase: Tel_14380.
alpha-D-Glucose 6-phosphate <=> beta-D-Glucose 6-phosphate (R02739, EC 5.1.3.15, 5.3.1.9). Catalysed by glucose-6-phosphate 1-epimerase: Tel_06775; glucose-6-phosphate isomerase: pgi.
alpha-D-Glucose 6-phosphate <=> beta-D-Fructose 6-phosphate (R02740, EC 5.3.1.9). Catalysed by glucose-6-phosphate isomerase: pgi.
D-Fructose 6-phosphate <=> D-Fructose 1,6-bisphosphate. Diphosphate + D-Fructose 6-phosphate <=> Orthophosphate + D-Fructose 1,6-bisphosphate (R00764, EC 2.7.1.90). Catalysed by ATP-dependent phosphofructokinase / diphosphate-dependent phosphofructokinase: Tel_02230.
Pyruvate <=> Phosphoenolpyruvate. ATP + Pyruvate + H2O <=> AMP + Phosphoenolpyruvate + Orthophosphate (R00199, EC 2.7.9.2). Catalysed by pyruvate, water dikinase: Tel_04940, Tel_12495.
Acetate => Acetyl-CoA. ATP + Acetate + CoA <=> AMP + Diphosphate + Acetyl-CoA (R00235, EC 6.2.1.1). Catalysed by acetyl-CoA synthetase: Tel_10300.
D-Glucose 1-phosphate <=> alpha-D-Glucose 6-phosphate (R00959, EC 5.4.2.2). Catalysed by phosphoglucomutase: Tel_04945; phosphomannomutase / phosphoglucomutase: Tel_03850.

Modules complete in this genome:
Glycolysis, core module involving three-carbon compounds (M00002)
Glycolysis (Embden-Meyerhof pathway), glucose => pyruvate (M00001)
Pyruvate oxidation, pyruvate => acetyl-CoA (M00307)
